Organism: Collybiopsis luxurians FD-317 M1. Proteins placed by automatic annotation (unreviewed entries).

Sub-pathway: D-glyceraldehyde 3-phosphate and glycerone phosphate from D-glucose
Step 1 of 4: hexokinase (EC 2.7.1.1). Genes: GYMLUDRAFT_47692 (A0A0D0CKB5)
  a D-hexose + ATP = a D-hexose 6-phosphate + ADP + H(+) [RHEA:22740]
  D-fructose + ATP = D-fructose 6-phosphate + ADP + H(+) [RHEA:16125]
Step 2 of 4: glucose-6-phosphate isomerase (EC 5.3.1.9). Genes: pgi (GYMLUDRAFT_446673, A0A0D0CVE8)
  alpha-D-glucose 6-phosphate = beta-D-fructose 6-phosphate [RHEA:11816]
Step 3 of 4: 6-phosphofructokinase (EC 2.7.1.11). Genes: GYMLUDRAFT_84111 (A0A0D0CJW3)
  beta-D-fructose 6-phosphate + ATP = beta-D-fructose 1,6-bisphosphate + ADP + H(+) [RHEA:16109]
Step 4 of 4: fructose-bisphosphate aldolase (EC 4.1.2.13). Genes: GYMLUDRAFT_46326 (A0A0D0C4W4), GYMLUDRAFT_43855 (A0A0D0CDJ7)
  beta-D-fructose 1,6-bisphosphate = D-glyceraldehyde 3-phosphate + dihydroxyacetone phosphate [RHEA:14729]

Sub-pathway: D-glyceraldehyde 3-phosphate from glycerone phosphate
Step 1 of 1: triose-phosphate isomerase (EC 5.3.1.1). Genes: GYMLUDRAFT_40973 (A0A0D0CK64)
  D-glyceraldehyde 3-phosphate = dihydroxyacetone phosphate [RHEA:18585]

Sub-pathway: pyruvate from D-glyceraldehyde 3-phosphate
Step 1 of 5: glyceraldehyde-3-phosphate dehydrogenase (phosphorylating) (EC 1.2.1.12); glyceraldehyde-3-phosphate dehydrogenase (NAD(P)(+)) (phosphorylating) (EC 1.2.1.59). Genes: GYMLUDRAFT_76550 (A0A0D0CJU0)
  D-glyceraldehyde 3-phosphate + phosphate + NAD(+) = (2R)-3-phospho-glyceroyl phosphate + NADH + H(+) [RHEA:10300]
Step 3 of 5: phosphoglycerate mutase (2,3-diphosphoglycerate-dependent) (EC 5.4.2.11); phosphoglycerate mutase (2,3-diphosphoglycerate-independent) (EC 5.4.2.12). Genes: GYMLUDRAFT_47871 (A0A0D0BZE9)
  (2R)-2-phosphoglycerate = (2R)-3-phosphoglycerate [RHEA:15901]

Not placed at a step:
Other members. Genes: GYMLUDRAFT_44428 (A0A0D0B7I1)

Pathway: glycolysis (carbohydrate degradation) in Collybiopsis luxurians FD-317 M1.
